Heme O biosynthesis in Thermoflavifilum thermophilum

Class: Porphyrin-containing compound metabolism. Proteins placed by automatic annotation (unreviewed entries).

Sub-pathway: heme O from protoheme
Step 1 of 1: heme o synthase (EC 2.5.1.141). Genes: ctaB (SAMN05660895_1325, A0A1I7NCU2)
  heme b + (2E,6E)-farnesyl diphosphate + H2O = Fe(II)-heme o + diphosphate [RHEA:28070]
